Glycerophospholipid metabolism in Verticiella sediminum

Class: Membrane lipid metabolism. Proteins placed by automatic annotation (unreviewed entries).

Member: glycerol-3-phosphate dehydrogenase [NAD(P)(+)] (EC 1.1.1.94); glycerol-3-phosphate dehydrogenase (NAD(+)) (EC 1.1.1.8). Genes: gpsA (FOZ76_11280, A0A556AQ60)
  sn-glycerol 3-phosphate + NAD(+) = dihydroxyacetone phosphate + NADH + H(+) [RHEA:11092]
  sn-glycerol 3-phosphate + NADP(+) = dihydroxyacetone phosphate + NADPH + H(+) [RHEA:11096]
